L-methionine biosynthesis via de novo pathway in Tissierella creatinophila DSM 6911

Class: Amino-acid biosynthesis. Proteins placed by automatic annotation (unreviewed entries).

Sub-pathway: L-homoserine from L-aspartate
Step 1 of 3: aspartate kinase (EC 2.7.2.4). Genes: yclM_2 (TICRE_24770, A0A1U7M2V6), yclM_1 (TICRE_17440, A0A1U7M4X0), lysC (TICRE_06930, A0A1U7M7K8)
  L-aspartate + ATP = 4-phospho-L-aspartate + ADP [RHEA:23776]
Step 2 of 3: aspartate-semialdehyde dehydrogenase (EC 1.2.1.11). Genes: asd (TICRE_24780, A0A1U7M2W1)
  L-aspartate 4-semialdehyde + phosphate + NADP(+) = 4-phospho-L-aspartate + NADPH + H(+) [RHEA:24284]
Step 3 of 3: homoserine dehydrogenase (EC 1.1.1.3). Genes: hom (TICRE_24790, A0A1U7M301)
  L-homoserine + NADP(+) = L-aspartate 4-semialdehyde + NADPH + H(+) [RHEA:15761]

Sub-pathway: L-methionine from L-homocysteine (MetH route)
Step 1 of 1: methionine synthase (EC 2.1.1.13). Genes: metH_1 (TICRE_08290, A0A1U7M7F3)
  (6S)-5-methyl-5,6,7,8-tetrahydrofolate + L-homocysteine = (6S)-5,6,7,8-tetrahydrofolate + L-methionine [RHEA:11172]

Sub-pathway: O-acetyl-L-homoserine from L-homoserine
Step 1 of 1: homoserine O-acetyltransferase (EC 2.3.1.31). Genes: metA (TICRE_08830, A0A1U7M792)
  L-homoserine + acetyl-CoA = O-acetyl-L-homoserine + CoA [RHEA:13701]
